Chorismate biosynthesis in Rosistilla ulvae

Class: Metabolic intermediate biosynthesis. Proteins placed by automatic annotation (unreviewed entries).

Sub-pathway: chorismate from D-erythrose 4-phosphate and phosphoenolpyruvate
Step 1 of 7: 3-deoxy-7-phosphoheptulonate synthase (EC 2.5.1.54). Genes: aroG (EC9_07070, A0A517LV93)
  D-erythrose 4-phosphate + phosphoenolpyruvate + H2O = 7-phospho-2-dehydro-3-deoxy-D-arabino-heptonate + phosphate [RHEA:14717]
Step 2 of 7: 3-dehydroquinate synthase (EC 4.2.3.4). Genes: aroB_2 (EC9_49380, A0A517M766)
  7-phospho-2-dehydro-3-deoxy-D-arabino-heptonate = 3-dehydroquinate + phosphate [RHEA:21968]
Step 3 of 7: 3-dehydroquinate dehydratase (EC 4.2.1.10); shikimate dehydrogenase (NADP(+)) (EC 1.1.1.25). Genes: aroE_1 (EC9_12270, A0A517LWQ6)
  3-dehydroquinate = 3-dehydroshikimate + H2O [RHEA:21096]
  shikimate + NADP(+) = 3-dehydroshikimate + NADPH + H(+) [RHEA:17737]
Step 5 of 7: shikimate kinase (EC 2.7.1.71). Genes: aroK (EC9_46630, A0A517M6H2)
  shikimate + ATP = 3-phosphoshikimate + ADP + H(+) [RHEA:13121]
Step 6 of 7: 3-phosphoshikimate 1-carboxyvinyltransferase (EC 2.5.1.19). Genes: aroA (EC9_11090, A0A517LWD3)
  3-phosphoshikimate + phosphoenolpyruvate = 5-O-(1-carboxyvinyl)-3-phosphoshikimate + phosphate [RHEA:21256]
Step 7 of 7: chorismate synthase (EC 4.2.3.5). Genes: aroC (EC9_10720, A0A517LWA1)
  5-O-(1-carboxyvinyl)-3-phosphoshikimate = chorismate + phosphate [RHEA:21020]
